Pool reactions in Mus pahari (part 1 of 2)
Subsystem of 10093 (GEMsforTrophicLevels), a genome-scale metabolic model of Mus pahari. It holds 49 reactions and 18 genes.

1. HMR_0010, EC 3.1.1.23
   1-acylglycerol-VLDL pool + H2O → glycerol + fatty acid-VLDL pool  (cytosol)
   Genes: Mgll or Abhd12 or Abhd6

2. HMR_0011
   0.5 fatty acid-chylomicron pool + 0.5 fatty acid-VLDL pool → fatty acid-uptake pool  (extracellular)

3. HMR_0012
   fatty acid-uptake pool → 0.0001 (10Z)-heptadecenoic acid + 0.0001 (11Z,14Z)-eicosadienoic acid + 0.0001 (11Z,14Z,17Z)-eicosatrienoic acid + 0.0001 (13Z)-eicosenoic acid + 0.0001 (13Z)-octadecenoic acid + 0.0001 (13Z,16Z)-docosadienoic acid + 0.0001 (4Z,7Z,10Z,13Z,16Z)-DPA + 0.0001 (6Z,9Z)-octadecadienoic acid + 0.0001 (6Z,9Z,12Z,15Z,18Z)-TPA + 0.0001 (6Z,9Z,12Z,15Z,18Z,21Z)-THA + 0.0001 (7Z)-octadecenoic acid + 0.0001 (7Z)-tetradecenoic acid + 0.0001 (9E)-tetradecenoic acid + 0.0001 (9Z,12Z,15Z,18Z)-TTA + 0.0001 (9Z,12Z,15Z,18Z,21Z)-TPA + 0.0001 10,13,16,19-docosatetraenoic acid + 0.0001 10,13,16-docosatriynoic acid + 0.0001 12,15,18,21-tetracosatetraenoic acid + 0.0001 13,16,19-docosatrienoic acid + 0.0001 7-palmitoleic acid + 0.0001 8,11-eicosadienoic acid + 0.0001 9-eicosenoic acid + 0.0001 9-heptadecylenic acid + 0.0001 adrenic acid + 0.0082 arachidonate + 0.0001 behenic acid + 0.0001 cerotic acid + 0.0001 cis-cetoleic acid + 0.0001 cis-erucic acid + 0.0001 cis-gondoic acid + 0.0001 cis-vaccenic acid + 0.0041 DHA + 0.002 dihomo-gamma-linolenate + 0.0001 DPA + 0.0001 eicosanoate + 0.0001 elaidate + 0.001 EPA + 0.0001 gamma-linolenate + 0.0001 henicosanoic acid + 0.0001 lauric acid + 0.0001 lignocerate + 0.1535 linoleate + 0.0092 linolenate + 0.0001 margaric acid + 0.0001 mead acid + 0.0338 myristic acid + 0.0001 nervonic acid + 0.0001 nonadecylic acid + 0.3837 oleate + 0.0001 omega-3-arachidonic acid + 0.3015 palmitate + 0.0522 palmitolate + 0.0001 pentadecylic acid + 0.0001 physeteric acid + 0.046 stearate + 0.0001 stearidonic acid + 0.0001 tricosanoic acid + 0.0001 tridecylic acid + 0.0001 ximenic acid  (extracellular)

4. HMR_0013, EC 3.1.1.34
   HDL → 20 cholesterol + 160 cholesterol-ester pool + HDL remnant  (extracellular)
   Genes: Lpl

5. HMR_0014, EC 3.1.1.34
   LDL → 680 cholesterol + 1515 cholesterol-ester pool + LDL remnant  (extracellular)
   Genes: Lpl

6. HMR_0477
   2 bile-PC pool + PC-LD pool + PE-LD pool → phospholipids extracellular pool  (extracellular)

7. HMR_0685
   fatty acid-LD-TG1 pool (liver tissue) → 0.0001 (10Z)-heptadecenoic acid + 0.0001 (11Z,14Z)-eicosadienoic acid + 0.0001 (11Z,14Z,17Z)-eicosatrienoic acid + 0.0001 (13Z)-eicosenoic acid + 0.0001 (13Z)-octadecenoic acid + 0.0001 (13Z,16Z)-docosadienoic acid + 0.0001 (4Z,7Z,10Z,13Z,16Z)-DPA + 0.0001 (6Z,9Z)-octadecadienoic acid + 0.0001 (6Z,9Z,12Z,15Z,18Z)-TPA + 0.0001 (6Z,9Z,12Z,15Z,18Z,21Z)-THA + 0.0001 (7Z)-octadecenoic acid + 0.0001 (7Z)-tetradecenoic acid + 0.0001 (9E)-tetradecenoic acid + 0.0001 (9Z,12Z,15Z,18Z)-TTA + 0.0001 (9Z,12Z,15Z,18Z,21Z)-TPA + 0.0001 10,13,16,19-docosatetraenoic acid + 0.0001 10,13,16-docosatriynoic acid + 0.0001 12,15,18,21-tetracosatetraenoic acid + 0.0001 13,16,19-docosatrienoic acid + 0.0001 7-palmitoleic acid + 0.0001 8,11-eicosadienoic acid + 0.0001 9-eicosenoic acid + 0.0001 9-heptadecylenic acid + 0.0001 adrenic acid + 0.0024 arachidonate + 0.0001 behenic acid + 0.0001 cerotic acid + 0.0001 cis-cetoleic acid + 0.0001 cis-erucic acid + 0.0001 cis-gondoic acid + 0.0208 cis-vaccenic acid + 0.0005 DHA + 0.0013 dihomo-gamma-linolenate + 0.0017 DPA + 0.0001 eicosanoate + 0.0001 elaidate + 0.0013 EPA + 0.0048 gamma-linolenate + 0.0001 henicosanoic acid + 0.0001 lauric acid + 0.0001 lignocerate + 0.0741 linoleate + 0.0037 linolenate + 0.0001 margaric acid + 0.0001 mead acid + 0.0096 myristic acid + 0.0001 nervonic acid + 0.0001 nonadecylic acid + 0.122 oleate + 0.0001 omega-3-arachidonic acid + 0.64 palmitate + 0.0286 palmitolate + 0.0001 pentadecylic acid + 0.0001 physeteric acid + 0.082 stearate + 0.0028 stearidonic acid + 0.0001 tricosanoic acid + 0.0001 tridecylic acid + 0.0001 ximenic acid  (cytosol)
   Evidence: PMID 16137923

8. HMR_0688
   fatty acid-LD-PC pool (liver tissue) ⇌ 0.0005 (10Z)-heptadecenoic acid + 0.0005 (11Z,14Z)-eicosadienoic acid + 0.0005 (11Z,14Z,17Z)-eicosatrienoic acid + 0.0005 (13Z)-eicosenoic acid + 0.0005 (13Z)-octadecenoic acid + 0.0005 (13Z,16Z)-docosadienoic acid + 0.0039 (4Z,7Z,10Z,13Z,16Z)-DPA + 0.0005 (6Z,9Z)-octadecadienoic acid + 0.0005 (6Z,9Z,12Z,15Z,18Z)-TPA + 0.0005 (6Z,9Z,12Z,15Z,18Z,21Z)-THA + 0.0005 (7Z)-octadecenoic acid + 0.0005 (7Z)-tetradecenoic acid + 0.0005 (9E)-tetradecenoic acid + 0.0005 (9Z,12Z,15Z,18Z)-TTA + 0.0005 (9Z,12Z,15Z,18Z,21Z)-TPA + 0.0005 10,13,16,19-docosatetraenoic acid + 0.0005 10,13,16-docosatriynoic acid + 0.0005 12,15,18,21-tetracosatetraenoic acid + 0.0005 13,16,19-docosatrienoic acid + 0.0005 7-palmitoleic acid + 0.0005 8,11-eicosadienoic acid + 0.0005 9-eicosenoic acid + 0.0005 9-heptadecylenic acid + 0.0011 adrenic acid + 0.0709 arachidonate + 0.0005 behenic acid + 0.0005 cerotic acid + 0.0005 cis-cetoleic acid + 0.0005 cis-erucic acid + 0.0005 cis-gondoic acid + 0.0271 cis-vaccenic acid + 0.0252 DHA + 0.0228 dihomo-gamma-linolenate + 0.0056 DPA + 0.0005 eicosanoate + 0.0005 elaidate + 0.0109 EPA + 0.0036 gamma-linolenate + 0.0005 henicosanoic acid + 0.0005 lauric acid + 0.0005 lignocerate + 0.2479 linoleate + 0.0047 linolenate + 0.0005 margaric acid + 0.0005 mead acid + 0.0054 myristic acid + 0.0005 nervonic acid + 0.0005 nonadecylic acid + 0.1143 oleate + 0.0178 omega-3-arachidonic acid + 0.2781 palmitate + 0.0105 palmitolate + 0.0005 pentadecylic acid + 0.0005 physeteric acid + 0.1271 stearate + 0.0026 stearidonic acid + 0.0005 tricosanoic acid + 0.0005 tridecylic acid + 0.0005 ximenic acid  (cytosol)
   Evidence: PMID 16137923

9. HMR_0692
   fatty acid-LD-SM pool (liver tissue) ⇌ 0.002 (10Z)-heptadecenoic acid + 0.002 (11Z,14Z)-eicosadienoic acid + 0.002 (11Z,14Z,17Z)-eicosatrienoic acid + 0.002 (13Z)-eicosenoic acid + 0.002 (13Z)-octadecenoic acid + 0.002 (13Z,16Z)-docosadienoic acid + 0.002 (4Z,7Z,10Z,13Z,16Z)-DPA + 0.002 (6Z,9Z)-octadecadienoic acid + 0.002 (6Z,9Z,12Z,15Z,18Z)-TPA + 0.002 (6Z,9Z,12Z,15Z,18Z,21Z)-THA + 0.002 (7Z)-octadecenoic acid + 0.002 (7Z)-tetradecenoic acid + 0.002 (9E)-tetradecenoic acid + 0.002 (9Z,12Z,15Z,18Z)-TTA + 0.002 (9Z,12Z,15Z,18Z,21Z)-TPA + 0.002 10,13,16,19-docosatetraenoic acid + 0.002 10,13,16-docosatriynoic acid + 0.002 12,15,18,21-tetracosatetraenoic acid + 0.002 13,16,19-docosatrienoic acid + 0.002 7-palmitoleic acid + 0.002 8,11-eicosadienoic acid + 0.002 9-eicosenoic acid + 0.002 9-heptadecylenic acid + 0.002 adrenic acid + 0.0136 arachidonate + 0.002 behenic acid + 0.002 cerotic acid + 0.002 cis-cetoleic acid + 0.002 cis-erucic acid + 0.002 cis-gondoic acid + 0.0453 cis-vaccenic acid + 0.003 DHA + 0.002 dihomo-gamma-linolenate + 0.002 DPA + 0.002 eicosanoate + 0.002 elaidate + 0.0068 EPA + 0.002 gamma-linolenate + 0.002 henicosanoic acid + 0.002 lauric acid + 0.002 lignocerate + 0.025 linoleate + 0.0075 linolenate + 0.002 margaric acid + 0.002 mead acid + 0.011 myristic acid + 0.002 nervonic acid + 0.002 nonadecylic acid + 0.061 oleate + 0.002 omega-3-arachidonic acid + 0.557 palmitate + 0.0358 palmitolate + 0.002 pentadecylic acid + 0.002 physeteric acid + 0.138 stearate + 0.002 stearidonic acid + 0.002 tricosanoic acid + 0.002 tridecylic acid + 0.002 ximenic acid  (cytosol)
   Evidence: PMID 16137923

10. Fatty acid pool formation and breakdown (HMR_10033)
   fatty acid pool ⇌ 0.0004 (10Z)-heptadecenoic acid + 0.0004 (11Z,14Z)-eicosadienoic acid + 0.0004 (11Z,14Z,17Z)-eicosatrienoic acid + 0.0004 (13Z)-eicosenoic acid + 0.0004 (13Z)-octadecenoic acid + 0.0004 (13Z,16Z)-docosadienoic acid + 0.0038 (4Z,7Z,10Z,13Z,16Z)-DPA + 0.0004 (6Z,9Z)-octadecadienoic acid + 0.0004 (6Z,9Z,12Z,15Z,18Z)-TPA + 0.0004 (6Z,9Z,12Z,15Z,18Z,21Z)-THA + 0.0004 (7Z)-octadecenoic acid + 0.0004 (7Z)-tetradecenoic acid + 0.0004 (9E)-tetradecenoic acid + 0.0004 (9Z,12Z,15Z,18Z)-TTA + 0.0004 (9Z,12Z,15Z,18Z,21Z)-TPA + 0.0004 10,13,16,19-docosatetraenoic acid + 0.0004 10,13,16-docosatriynoic acid + 0.0004 12,15,18,21-tetracosatetraenoic acid + 0.0004 13,16,19-docosatrienoic acid + 0.0004 7-palmitoleic acid + 0.0004 8,11-eicosadienoic acid + 0.0004 9-eicosenoic acid + 0.0004 9-heptadecylenic acid + 0.0014 adrenic acid + 0.1083 arachidonate + 0.0004 behenic acid + 0.0004 cerotic acid + 0.0004 cis-cetoleic acid + 0.0004 cis-erucic acid + 0.0004 cis-gondoic acid + 0.025 cis-vaccenic acid + 0.0278 DHA + 0.0215 dihomo-gamma-linolenate + 0.0059 DPA + 0.0004 eicosanoate + 0.0004 elaidate + 0.0116 EPA + 0.0029 gamma-linolenate + 0.0004 henicosanoic acid + 0.0004 lauric acid + 0.0004 lignocerate + 0.1915 linoleate + 0.0084 linolenate + 0.0004 margaric acid + 0.0004 mead acid + 0.0133 myristic acid + 0.0004 nervonic acid + 0.0004 nonadecylic acid + 0.1545 oleate + 0.0115 omega-3-arachidonic acid + 0.222 palmitate + 0.0219 palmitolate + 0.0004 pentadecylic acid + 0.0004 physeteric acid + 0.1498 stearate + 0.0025 stearidonic acid + 0.0004 tricosanoic acid + 0.0004 tridecylic acid + 0.0004 ximenic acid  (cytosol)

11. HMR_0686
   fatty acid-LD-TG2 pool (liver tissue) → 0.0001 (10Z)-heptadecenoic acid + 0.0001 (11Z,14Z)-eicosadienoic acid + 0.0001 (11Z,14Z,17Z)-eicosatrienoic acid + 0.0001 (13Z)-eicosenoic acid + 0.0001 (13Z)-octadecenoic acid + 0.0001 (13Z,16Z)-docosadienoic acid + 0.0016 (4Z,7Z,10Z,13Z,16Z)-DPA + 0.0001 (6Z,9Z)-octadecadienoic acid + 0.0001 (6Z,9Z,12Z,15Z,18Z)-TPA + 0.0001 (6Z,9Z,12Z,15Z,18Z,21Z)-THA + 0.0001 (7Z)-octadecenoic acid + 0.0001 (7Z)-tetradecenoic acid + 0.0001 (9E)-tetradecenoic acid + 0.0001 (9Z,12Z,15Z,18Z)-TTA + 0.0001 (9Z,12Z,15Z,18Z,21Z)-TPA + 0.0001 10,13,16,19-docosatetraenoic acid + 0.0001 10,13,16-docosatriynoic acid + 0.0001 12,15,18,21-tetracosatetraenoic acid + 0.0001 13,16,19-docosatrienoic acid + 0.0001 7-palmitoleic acid + 0.0001 8,11-eicosadienoic acid + 0.0001 9-eicosenoic acid + 0.0001 9-heptadecylenic acid + 0.0032 adrenic acid + 0.0521 arachidonate + 0.0001 behenic acid + 0.0001 cerotic acid + 0.0001 cis-cetoleic acid + 0.0001 cis-erucic acid + 0.0001 cis-gondoic acid + 0.0217 cis-vaccenic acid + 0.0081 DHA + 0.0023 dihomo-gamma-linolenate + 0.0018 DPA + 0.0001 eicosanoate + 0.0001 elaidate + 0.0003 EPA + 0.003 gamma-linolenate + 0.0001 henicosanoic acid + 0.0001 lauric acid + 0.0001 lignocerate + 0.281 linoleate + 0.0119 linolenate + 0.0001 margaric acid + 0.0001 mead acid + 0.0024 myristic acid + 0.0001 nervonic acid + 0.0001 nonadecylic acid + 0.4226 oleate + 0.0001 omega-3-arachidonic acid + 0.12 palmitate + 0.0229 palmitolate + 0.0001 pentadecylic acid + 0.0001 physeteric acid + 0.0384 stearate + 0.0025 stearidonic acid + 0.0001 tricosanoic acid + 0.0001 tridecylic acid + 0.0001 ximenic acid  (cytosol)
   Evidence: PMID 16137923

12. HMR_0687
   fatty acid-LD-TG3 pool (liver tissue) → 0.0001 (10Z)-heptadecenoic acid + 0.0001 (11Z,14Z)-eicosadienoic acid + 0.0001 (11Z,14Z,17Z)-eicosatrienoic acid + 0.0001 (13Z)-eicosenoic acid + 0.0001 (13Z)-octadecenoic acid + 0.0001 (13Z,16Z)-docosadienoic acid + 0.0011 (4Z,7Z,10Z,13Z,16Z)-DPA + 0.0001 (6Z,9Z)-octadecadienoic acid + 0.0001 (6Z,9Z,12Z,15Z,18Z)-TPA + 0.0001 (6Z,9Z,12Z,15Z,18Z,21Z)-THA + 0.0001 (7Z)-octadecenoic acid + 0.0001 (7Z)-tetradecenoic acid + 0.0001 (9E)-tetradecenoic acid + 0.0001 (9Z,12Z,15Z,18Z)-TTA + 0.0001 (9Z,12Z,15Z,18Z,21Z)-TPA + 0.0001 10,13,16,19-docosatetraenoic acid + 0.0001 10,13,16-docosatriynoic acid + 0.0001 12,15,18,21-tetracosatetraenoic acid + 0.0001 13,16,19-docosatrienoic acid + 0.0001 7-palmitoleic acid + 0.0001 8,11-eicosadienoic acid + 0.0001 9-eicosenoic acid + 0.0001 9-heptadecylenic acid + 0.0022 adrenic acid + 0.0264 arachidonate + 0.0001 behenic acid + 0.0001 cerotic acid + 0.0001 cis-cetoleic acid + 0.0001 cis-erucic acid + 0.0001 cis-gondoic acid + 0.0194 cis-vaccenic acid + 0.0221 DHA + 0.0141 dihomo-gamma-linolenate + 0.0038 DPA + 0.0001 eicosanoate + 0.0001 elaidate + 0.0035 EPA + 0.0081 gamma-linolenate + 0.0001 henicosanoic acid + 0.0001 lauric acid + 0.0001 lignocerate + 0.278 linoleate + 0.0023 linolenate + 0.0001 margaric acid + 0.0001 mead acid + 0.003 myristic acid + 0.0001 nervonic acid + 0.0001 nonadecylic acid + 0.4519 oleate + 0.0001 omega-3-arachidonic acid + 0.0849 palmitate + 0.014 palmitolate + 0.0001 pentadecylic acid + 0.0001 physeteric acid + 0.0584 stearate + 0.0026 stearidonic acid + 0.0001 tricosanoic acid + 0.0001 tridecylic acid + 0.0001 ximenic acid  (cytosol)
   Evidence: PMID 16137923

13. HMR_0689
   fatty acid-LD-PE pool (liver tissue) → 0.0005 (10Z)-heptadecenoic acid + 0.0005 (11Z,14Z)-eicosadienoic acid + 0.0005 (11Z,14Z,17Z)-eicosatrienoic acid + 0.0005 (13Z)-eicosenoic acid + 0.0005 (13Z)-octadecenoic acid + 0.0005 (13Z,16Z)-docosadienoic acid + 0.0052 (4Z,7Z,10Z,13Z,16Z)-DPA + 0.0005 (6Z,9Z)-octadecadienoic acid + 0.0005 (6Z,9Z,12Z,15Z,18Z)-TPA + 0.0005 (6Z,9Z,12Z,15Z,18Z,21Z)-THA + 0.0005 (7Z)-octadecenoic acid + 0.0005 (7Z)-tetradecenoic acid + 0.0005 (9E)-tetradecenoic acid + 0.0005 (9Z,12Z,15Z,18Z)-TTA + 0.0005 (9Z,12Z,15Z,18Z,21Z)-TPA + 0.0005 10,13,16,19-docosatetraenoic acid + 0.0005 10,13,16-docosatriynoic acid + 0.0005 12,15,18,21-tetracosatetraenoic acid + 0.0005 13,16,19-docosatrienoic acid + 0.0005 7-palmitoleic acid + 0.0005 8,11-eicosadienoic acid + 0.0005 9-eicosenoic acid + 0.0005 9-heptadecylenic acid + 0.0007 adrenic acid + 0.2125 arachidonate + 0.0005 behenic acid + 0.0005 cerotic acid + 0.0005 cis-cetoleic acid + 0.0005 cis-erucic acid + 0.0005 cis-gondoic acid + 0.0285 cis-vaccenic acid + 0.0459 DHA + 0.0411 dihomo-gamma-linolenate + 0.0067 DPA + 0.0005 eicosanoate + 0.0005 elaidate + 0.0221 EPA + 0.0011 gamma-linolenate + 0.0005 henicosanoic acid + 0.0005 lauric acid + 0.0005 lignocerate + 0.1312 linoleate + 0.0166 linolenate + 0.0005 margaric acid + 0.0005 mead acid + 0.0319 myristic acid + 0.0005 nervonic acid + 0.0005 nonadecylic acid + 0.0619 oleate + 0.0163 omega-3-arachidonic acid + 0.1243 palmitate + 0.0327 palmitolate + 0.0005 pentadecylic acid + 0.0005 physeteric acid + 0.1983 stearate + 0.0025 stearidonic acid + 0.0005 tricosanoic acid + 0.0005 tridecylic acid + 0.0005 ximenic acid  (cytosol)
   Evidence: PMID 16137923

14. HMR_0690
   fatty acid-LD-PS pool (liver tissue) → 0.0005 (10Z)-heptadecenoic acid + 0.0005 (11Z,14Z)-eicosadienoic acid + 0.0005 (11Z,14Z,17Z)-eicosatrienoic acid + 0.0005 (13Z)-eicosenoic acid + 0.0005 (13Z)-octadecenoic acid + 0.0005 (13Z,16Z)-docosadienoic acid + 0.0055 (4Z,7Z,10Z,13Z,16Z)-DPA + 0.0005 (6Z,9Z)-octadecadienoic acid + 0.0005 (6Z,9Z,12Z,15Z,18Z)-TPA + 0.0005 (6Z,9Z,12Z,15Z,18Z,21Z)-THA + 0.0005 (7Z)-octadecenoic acid + 0.0005 (7Z)-tetradecenoic acid + 0.0005 (9E)-tetradecenoic acid + 0.0005 (9Z,12Z,15Z,18Z)-TTA + 0.0005 (9Z,12Z,15Z,18Z,21Z)-TPA + 0.0005 10,13,16,19-docosatetraenoic acid + 0.0005 10,13,16-docosatriynoic acid + 0.0005 12,15,18,21-tetracosatetraenoic acid + 0.0005 13,16,19-docosatrienoic acid + 0.0005 7-palmitoleic acid + 0.0005 8,11-eicosadienoic acid + 0.0005 9-eicosenoic acid + 0.0005 9-heptadecylenic acid + 0.0043 adrenic acid + 0.2005 arachidonate + 0.0005 behenic acid + 0.0005 cerotic acid + 0.0005 cis-cetoleic acid + 0.0005 cis-erucic acid + 0.0005 cis-gondoic acid + 0.0131 cis-vaccenic acid + 0.0931 DHA + 0.0089 dihomo-gamma-linolenate + 0.0329 DPA + 0.0005 eicosanoate + 0.0005 elaidate + 0.0286 EPA + 0.0011 gamma-linolenate + 0.0005 henicosanoic acid + 0.0005 lauric acid + 0.0005 lignocerate + 0.0177 linoleate + 0.0035 linolenate + 0.0005 margaric acid + 0.0005 mead acid + 0.0055 myristic acid + 0.0005 nervonic acid + 0.0005 nonadecylic acid + 0.0323 oleate + 0.0174 omega-3-arachidonic acid + 0.0337 palmitate + 0.0058 palmitolate + 0.0005 pentadecylic acid + 0.0005 physeteric acid + 0.4731 stearate + 0.0025 stearidonic acid + 0.0005 tricosanoic acid + 0.0005 tridecylic acid + 0.0005 ximenic acid  (cytosol)
   Evidence: PMID 16137923

15. HMR_0691
   fatty acid-LD-PI pool (liver tissue) → 0.0005 (10Z)-heptadecenoic acid + 0.0005 (11Z,14Z)-eicosadienoic acid + 0.0005 (11Z,14Z,17Z)-eicosatrienoic acid + 0.0005 (13Z)-eicosenoic acid + 0.0005 (13Z)-octadecenoic acid + 0.0005 (13Z,16Z)-docosadienoic acid + 0.0124 (4Z,7Z,10Z,13Z,16Z)-DPA + 0.0005 (6Z,9Z)-octadecadienoic acid + 0.0005 (6Z,9Z,12Z,15Z,18Z)-TPA + 0.0005 (6Z,9Z,12Z,15Z,18Z,21Z)-THA + 0.0005 (7Z)-octadecenoic acid + 0.0005 (7Z)-tetradecenoic acid + 0.0005 (9E)-tetradecenoic acid + 0.0005 (9Z,12Z,15Z,18Z)-TTA + 0.0005 (9Z,12Z,15Z,18Z,21Z)-TPA + 0.0005 10,13,16,19-docosatetraenoic acid + 0.0005 10,13,16-docosatriynoic acid + 0.0005 12,15,18,21-tetracosatetraenoic acid + 0.0005 13,16,19-docosatrienoic acid + 0.0005 7-palmitoleic acid + 0.0005 8,11-eicosadienoic acid + 0.0005 9-eicosenoic acid + 0.0005 9-heptadecylenic acid + 0.0031 adrenic acid + 0.2118 arachidonate + 0.0005 behenic acid + 0.0005 cerotic acid + 0.0005 cis-cetoleic acid + 0.0005 cis-erucic acid + 0.0005 cis-gondoic acid + 0.0266 cis-vaccenic acid + 0.0269 DHA + 0.0228 dihomo-gamma-linolenate + 0.0101 DPA + 0.0005 eicosanoate + 0.0005 elaidate + 0.0043 EPA + 0.0012 gamma-linolenate + 0.0005 henicosanoic acid + 0.0005 lauric acid + 0.0005 lignocerate + 0.0678 linoleate + 0.0019 linolenate + 0.0005 margaric acid + 0.0005 mead acid + 0.0056 myristic acid + 0.0005 nervonic acid + 0.0005 nonadecylic acid + 0.136 oleate + 0.0179 omega-3-arachidonic acid + 0.0678 palmitate + 0.0053 palmitolate + 0.0005 pentadecylic acid + 0.0005 physeteric acid + 0.3553 stearate + 0.0027 stearidonic acid + 0.0005 tricosanoic acid + 0.0005 tridecylic acid + 0.0005 ximenic acid  (cytosol)
   Evidence: PMID 16137923

16. HMR_1185
   4(R)-hydroxy-dodec-(6Z)-enoate + CoA → (2E)-dodecenoyl-CoA + H+ + O2  (mitochondria)

17. HMR_1227
   4(S)-hydroxy-dodec-(6Z)-enoate + CoA → (2E)-dodecenoyl-CoA + H+ + O2  (mitochondria)

18. HMR_5233
   HDL remnant → 2 apoA1 + 30 H+ + 90 PC-LD pool + 25 PE-LD pool + 30 PS-LD pool + 75 SM pool  (lysosome)

19. HMR_5234
   2 apoA1 + 20 cholesterol + 160 cholesterol-ester pool + 30 H+ + 90 PC-LD pool + 25 PE-LD pool + 30 PS-LD pool + 75 SM pool → HDL  (endoplasmic reticulum)

20. HMR_5238
   LDL remnant → 25 2-lysolecithin pool + apoB100 + 110 CDP-diacylglycerol-LD-PI pool + 220 H+ + 425 PC-LD pool + 30 PE-LD pool + 160 SM pool  (lysosome)

21. HMR_5239
   25 2-lysolecithin pool + apoB100 + 110 CDP-diacylglycerol-LD-PI pool + 680 cholesterol + 1515 cholesterol-ester pool + 220 H+ + 425 PC-LD pool + 30 PE-LD pool + 160 SM pool → LDL  (endoplasmic reticulum)

22. HMR_5243
   VLDL remnant → 165 2-lysolecithin pool + apoB100 + 7 apoE + 500 cholesterol + 1645 cholesterol-ester pool + H+ + 2165 PC-LD pool + 185 PE-LD pool + PI pool + 755 SM pool  (lysosome)

23. cholesterol-ester pool formation and breakdown (HMR_10037)
   cholesterol-ester pool ⇌ 0.0004 cholesterol-ester-10,13,16,19-docosa + 0.0004 cholesterol-ester-10,13,16-docosa + 0.0004 cholesterol-ester-10-hepta + 0.0004 cholesterol-ester-11,14,17-eico + 0.0004 cholesterol-ester-11,14-eicosa + 0.0004 cholesterol-ester-11-docose + 0.0004 cholesterol-ester-11-eico + 0.0004 cholesterol-ester-12,15,18,21-tetracosa + 0.0004 cholesterol-ester-13,16,19-doco + 0.0004 cholesterol-ester-13,16-docosa + 0.0004 cholesterol-ester-13-docose + 0.0004 cholesterol-ester-13-eicose + 0.0004 cholesterol-ester-13-octade + 0.0004 cholesterol-ester-15-tetra + 0.0278 cholesterol-ester-4,7,10,13,16,19-doco + 0.0038 cholesterol-ester-4,7,10,13,16-docosa + 0.0116 cholesterol-ester-5,8,11,14,17-eico + 0.0004 cholesterol-ester-5,8,11-eico + 0.0004 cholesterol-ester-5-tetra + 0.0004 cholesterol-ester-6,9,12,15,18,21-tetra + 0.0004 cholesterol-ester-6,9,12,15,18-tetraco + 0.0025 cholesterol-ester-6,9,12,15-octa + 0.0004 cholesterol-ester-6,9-octa + 0.0059 cholesterol-ester-7,10,13,16,19-docosa + 0.0014 cholesterol-ester-7,10,13,16-docosa + 0.0004 cholesterol-ester-7-hexa + 0.0004 cholesterol-ester-7-octade + 0.0004 cholesterol-ester-7-tetrade + 0.0115 cholesterol-ester-8,11,14,17-eico + 0.0004 cholesterol-ester-8,11-eico + 0.0004 cholesterol-ester-9,12,15,18,21-tetra + 0.0004 cholesterol-ester-9,12,15,18-tetraco + 0.0004 cholesterol-ester-9-eicose + 0.0004 cholesterol-ester-9-heptade + 0.0004 cholesterol-ester-9-octa + 0.0004 cholesterol-ester-9-tetrade + 0.1083 cholesterol-ester-arach + 0.025 cholesterol-ester-cis-vac + 0.0215 cholesterol-ester-dihomo-gamma + 0.0004 cholesterol-ester-docosa + 0.0004 cholesterol-ester-eico + 0.0029 cholesterol-ester-gamma-lin + 0.0004 cholesterol-ester-heneico + 0.0004 cholesterol-ester-hepta + 0.0004 cholesterol-ester-hexacosa + 0.0004 cholesterol-ester-hexecose + 0.0004 cholesterol-ester-laur + 0.1915 cholesterol-ester-lin + 0.0084 cholesterol-ester-linolen + 0.0133 cholesterol-ester-myrist + 0.0004 cholesterol-ester-nanode + 0.1545 cholesterol-ester-ol + 0.222 cholesterol-ester-palm + 0.0219 cholesterol-ester-palmn + 0.0004 cholesterol-ester-penta + 0.1498 cholesterol-ester-stea + 0.0004 cholesterol-ester-tetraco + 0.0004 cholesterol-ester-trico + 0.0004 cholesterol-ester-tridec  (lysosome)

24. HMR_5244
   165 2-lysolecithin pool + apoB100 + 7 apoE + 500 cholesterol + 1645 cholesterol-ester pool + H+ + 2165 PC-LD pool + 185 PE-LD pool + PI pool + 755 SM pool + 10385 TAG-VLDL pool → VLDL  (endoplasmic reticulum)

25. HMR_5247
   chylomicron remnant → 2-lysolecithin pool + apoB48 + apoE + 2 cholesterol + 3 cholesterol-ester pool + 2 H+ + PC-LD pool + PE-LD pool + PI pool + PS-LD pool + SM pool + 90 TAG-chylomicron pool  (lysosome)

26. HMR_5257
   fatty acid-LD-PC pool (liver tissue) → 0.0005 (10Z)-heptadecenoic acid + 0.0005 (11Z,14Z)-eicosadienoic acid + 0.0005 (11Z,14Z,17Z)-eicosatrienoic acid + 0.0005 (13Z)-eicosenoic acid + 0.0005 (13Z)-octadecenoic acid + 0.0005 (13Z,16Z)-docosadienoic acid + 0.0039 (4Z,7Z,10Z,13Z,16Z)-DPA + 0.0005 (6Z,9Z)-octadecadienoic acid + 0.0005 (6Z,9Z,12Z,15Z,18Z)-TPA + 0.0005 (6Z,9Z,12Z,15Z,18Z,21Z)-THA + 0.0005 (7Z)-octadecenoic acid + 0.0005 (7Z)-tetradecenoic acid + 0.0005 (9E)-tetradecenoic acid + 0.0005 (9Z,12Z,15Z,18Z)-TTA + 0.0005 (9Z,12Z,15Z,18Z,21Z)-TPA + 0.0005 10,13,16,19-docosatetraenoic acid + 0.0005 10,13,16-docosatriynoic acid + 0.0005 12,15,18,21-tetracosatetraenoic acid + 0.0005 13,16,19-docosatrienoic acid + 0.0005 7-palmitoleic acid + 0.0005 8,11-eicosadienoic acid + 0.0005 9-eicosenoic acid + 0.0005 9-heptadecylenic acid + 0.0011 adrenic acid + 0.0709 arachidonate + 0.0005 behenic acid + 0.0005 cerotic acid + 0.0005 cis-cetoleic acid + 0.0005 cis-erucic acid + 0.0005 cis-gondoic acid + 0.0271 cis-vaccenic acid + 0.0252 DHA + 0.0228 dihomo-gamma-linolenate + 0.0056 DPA + 0.0005 eicosanoate + 0.0005 elaidate + 0.0109 EPA + 0.0036 gamma-linolenate + 0.0005 henicosanoic acid + 0.0005 lauric acid + 0.0005 lignocerate + 0.2479 linoleate + 0.0047 linolenate + 0.0005 margaric acid + 0.0005 mead acid + 0.0054 myristic acid + 0.0005 nervonic acid + 0.0005 nonadecylic acid + 0.1143 oleate + 0.0178 omega-3-arachidonic acid + 0.2781 palmitate + 0.0105 palmitolate + 0.0005 pentadecylic acid + 0.0005 physeteric acid + 0.1271 stearate + 0.0026 stearidonic acid + 0.0005 tricosanoic acid + 0.0005 tridecylic acid + 0.0005 ximenic acid  (endoplasmic reticulum)
   Evidence: PMID 16137923

27. Fatty acid pool formation and breakdown (HMR_10034)
   fatty acid pool ⇌ 0.0004 (10Z)-heptadecenoic acid + 0.0004 (11Z,14Z)-eicosadienoic acid + 0.0004 (11Z,14Z,17Z)-eicosatrienoic acid + 0.0004 (13Z)-eicosenoic acid + 0.0004 (13Z)-octadecenoic acid + 0.0004 (13Z,16Z)-docosadienoic acid + 0.0038 (4Z,7Z,10Z,13Z,16Z)-DPA + 0.0004 (6Z,9Z)-octadecadienoic acid + 0.0004 (6Z,9Z,12Z,15Z,18Z)-TPA + 0.0004 (6Z,9Z,12Z,15Z,18Z,21Z)-THA + 0.0004 (7Z)-octadecenoic acid + 0.0004 (7Z)-tetradecenoic acid + 0.0004 (9E)-tetradecenoic acid + 0.0004 (9Z,12Z,15Z,18Z)-TTA + 0.0004 (9Z,12Z,15Z,18Z,21Z)-TPA + 0.0004 10,13,16,19-docosatetraenoic acid + 0.0004 10,13,16-docosatriynoic acid + 0.0004 12,15,18,21-tetracosatetraenoic acid + 0.0004 13,16,19-docosatrienoic acid + 0.0004 7-palmitoleic acid + 0.0004 8,11-eicosadienoic acid + 0.0004 9-eicosenoic acid + 0.0004 9-heptadecylenic acid + 0.0014 adrenic acid + 0.1083 arachidonate + 0.0004 behenic acid + 0.0004 cerotic acid + 0.0004 cis-cetoleic acid + 0.0004 cis-erucic acid + 0.0004 cis-gondoic acid + 0.025 cis-vaccenic acid + 0.0278 DHA + 0.0215 dihomo-gamma-linolenate + 0.0059 DPA + 0.0004 eicosanoate + 0.0004 elaidate + 0.0116 EPA + 0.0029 gamma-linolenate + 0.0004 henicosanoic acid + 0.0004 lauric acid + 0.0004 lignocerate + 0.1915 linoleate + 0.0084 linolenate + 0.0004 margaric acid + 0.0004 mead acid + 0.0133 myristic acid + 0.0004 nervonic acid + 0.0004 nonadecylic acid + 0.1545 oleate + 0.0115 omega-3-arachidonic acid + 0.222 palmitate + 0.0219 palmitolate + 0.0004 pentadecylic acid + 0.0004 physeteric acid + 0.1498 stearate + 0.0025 stearidonic acid + 0.0004 tricosanoic acid + 0.0004 tridecylic acid + 0.0004 ximenic acid  (endoplasmic reticulum)

28. HMR_9022
   TAG-extraction → 0.5 TAG-chylomicron pool + 0.5 TAG-VLDL pool  (extracellular)

29. 1-acylglycerol-3-phosphate pool formation and breakdown (HMR_10035)
   1-acylglycerol-3P pool ⇌ 0.0004 1-acylglycerol-3P-10,13,16,19-doco + 0.0004 1-acylglycerol-3P-10,13,16-docosa + 0.0004 1-acylglycerol-3P-10-heptade + 0.0004 1-acylglycerol-3P-11,14,17-eico + 0.0004 1-acylglycerol-3P-11,14-eicosa + 0.0004 1-acylglycerol-3P-11-docose + 0.0004 1-acylglycerol-3P-11-eico + 0.0004 1-acylglycerol-3P-12,15,18,21-tetra + 0.0004 1-acylglycerol-3P-13,16,19-doco + 0.0004 1-acylglycerol-3P-13,16-docosa + 0.0004 1-acylglycerol-3P-13-docose + 0.0004 1-acylglycerol-3P-13-eicose + 0.0004 1-acylglycerol-3P-13-octade + 0.0004 1-acylglycerol-3P-15-tetra + 0.0278 1-acylglycerol-3P-4,7,10,13,16,19-doco + 0.0038 1-acylglycerol-3P-4,7,10,13,16-docosa + 0.0116 1-acylglycerol-3P-5,8,11,14,17-eico + 0.0004 1-acylglycerol-3P-5,8,11-eico + 0.0004 1-acylglycerol-3P-5-tetrade + 0.0004 1-acylglycerol-3P-6,9,12,15,18,21-tetra + 0.0004 1-acylglycerol-3P-6,9,12,15,18-tetraco + 0.0025 1-acylglycerol-3P-6,9,12,15-octa + 0.0004 1-acylglycerol-3P-6,9-octa + 0.0059 1-acylglycerol-3P-7,10,13,16,19-docosa + 0.0014 1-acylglycerol-3P-7,10,13,16-docosa + 0.0004 1-acylglycerol-3P-7-hexade + 0.0004 1-acylglycerol-3P-7-octade + 0.0004 1-acylglycerol-3P-7-tetrade + 0.0115 1-acylglycerol-3P-8,11,14,17-eico + 0.0004 1-acylglycerol-3P-8,11-eico + 0.0004 1-acylglycerol-3P-9,12,15,18,21-tetra + 0.0004 1-acylglycerol-3P-9,12,15,18-tetraco + 0.0004 1-acylglycerol-3P-9-eicose + 0.0004 1-acylglycerol-3P-9-heptade + 0.0004 1-acylglycerol-3P-9-octade + 0.0004 1-acylglycerol-3P-9-tetrade + 0.1083 1-acylglycerol-3P-arach + 0.025 1-acylglycerol-3P-cis-vac + 0.0215 1-acylglycerol-3P-dihomo-gamma + 0.0004 1-acylglycerol-3P-docosa + 0.0004 1-acylglycerol-3P-eico + 0.0029 1-acylglycerol-3P-gamma-lin + 0.0004 1-acylglycerol-3P-heneico + 0.0004 1-acylglycerol-3P-heptade + 0.0004 1-acylglycerol-3P-hexacosa + 0.0004 1-acylglycerol-3P-hexecose + 0.0004 1-acylglycerol-3P-laur + 0.1915 1-acylglycerol-3P-lin + 0.0084 1-acylglycerol-3P-linolen + 0.0133 1-acylglycerol-3P-myrist + 0.0004 1-acylglycerol-3P-nanode + 0.1545 1-acylglycerol-3P-ol + 0.222 1-acylglycerol-3P-palm + 0.0219 1-acylglycerol-3P-palmn + 0.0004 1-acylglycerol-3P-pentade + 0.1498 1-acylglycerol-3P-stea + 0.0004 1-acylglycerol-3P-tetraco + 0.0004 1-acylglycerol-3P-trico + 0.0004 1-acylglycerol-3P-tridec  (cytosol)

30. HMR_0555
   0.0001 1-acylglycerol-3P-10,13,16,19-doco + 0.0001 1-acylglycerol-3P-10,13,16-docosa + 0.0001 1-acylglycerol-3P-10-heptade + 0.0001 1-acylglycerol-3P-11,14,17-eico + 0.0001 1-acylglycerol-3P-11,14-eicosa + 0.0001 1-acylglycerol-3P-11-docose + 0.0001 1-acylglycerol-3P-11-eico + 0.0001 1-acylglycerol-3P-12,15,18,21-tetra + 0.0001 1-acylglycerol-3P-13,16,19-doco + 0.0001 1-acylglycerol-3P-13,16-docosa + 0.0001 1-acylglycerol-3P-13-docose + 0.0001 1-acylglycerol-3P-13-eicose + 0.0001 1-acylglycerol-3P-13-octade + 0.0001 1-acylglycerol-3P-15-tetra + 0.0005 1-acylglycerol-3P-4,7,10,13,16,19-doco + 0.0001 1-acylglycerol-3P-4,7,10,13,16-docosa + 0.0013 1-acylglycerol-3P-5,8,11,14,17-eico + 0.0001 1-acylglycerol-3P-5,8,11-eico + 0.0001 1-acylglycerol-3P-5-tetrade + 0.0001 1-acylglycerol-3P-6,9,12,15,18,21-tetra + 0.0001 1-acylglycerol-3P-6,9,12,15,18-tetraco + 0.0028 1-acylglycerol-3P-6,9,12,15-octa + 0.0001 1-acylglycerol-3P-6,9-octa + 0.0017 1-acylglycerol-3P-7,10,13,16,19-docosa + 0.0001 1-acylglycerol-3P-7,10,13,16-docosa + 0.0286 1-acylglycerol-3P-7-hexade + 0.0001 1-acylglycerol-3P-7-octade + 0.0001 1-acylglycerol-3P-7-tetrade + 0.0001 1-acylglycerol-3P-8,11,14,17-eico + 0.0001 1-acylglycerol-3P-8,11-eico + 0.0001 1-acylglycerol-3P-9,12,15,18,21-tetra + 0.0001 1-acylglycerol-3P-9,12,15,18-tetraco + 0.0001 1-acylglycerol-3P-9-eicose + 0.0001 1-acylglycerol-3P-9-heptade + 0.0001 1-acylglycerol-3P-9-octade + 0.0001 1-acylglycerol-3P-9-tetrade + 0.0024 1-acylglycerol-3P-arach + 0.0208 1-acylglycerol-3P-cis-vac + 0.0013 1-acylglycerol-3P-dihomo-gamma + 0.0001 1-acylglycerol-3P-docosa + 0.0001 1-acylglycerol-3P-eico + 0.0048 1-acylglycerol-3P-gamma-lin + 0.0001 1-acylglycerol-3P-heneico + 0.0001 1-acylglycerol-3P-heptade + 0.0001 1-acylglycerol-3P-hexacosa + 0.0001 1-acylglycerol-3P-hexecose + 0.0001 1-acylglycerol-3P-laur + 0.0741 1-acylglycerol-3P-lin + 0.0037 1-acylglycerol-3P-linolen + 0.0096 1-acylglycerol-3P-myrist + 0.0001 1-acylglycerol-3P-nanode + 0.122 1-acylglycerol-3P-ol + 0.64 1-acylglycerol-3P-palm + 0.0001 1-acylglycerol-3P-palmn + 0.0001 1-acylglycerol-3P-pentade + 0.082 1-acylglycerol-3P-stea + 0.0001 1-acylglycerol-3P-tetraco + 0.0001 1-acylglycerol-3P-trico + 0.0001 1-acylglycerol-3P-tridec → 1-acylglycerol-3P-LD-TG1 pool (liver tissue)  (cytosol)
   Evidence: PMID 16137923

31. HMR_0556
   0.0005 1-acylglycerol-3P-10,13,16,19-doco + 0.0005 1-acylglycerol-3P-10,13,16-docosa + 0.0005 1-acylglycerol-3P-10-heptade + 0.0005 1-acylglycerol-3P-11,14,17-eico + 0.0005 1-acylglycerol-3P-11,14-eicosa + 0.0005 1-acylglycerol-3P-11-docose + 0.0005 1-acylglycerol-3P-11-eico + 0.0005 1-acylglycerol-3P-12,15,18,21-tetra + 0.0005 1-acylglycerol-3P-13,16,19-doco + 0.0005 1-acylglycerol-3P-13,16-docosa + 0.0005 1-acylglycerol-3P-13-docose + 0.0005 1-acylglycerol-3P-13-eicose + 0.0005 1-acylglycerol-3P-13-octade + 0.0005 1-acylglycerol-3P-15-tetra + 0.0252 1-acylglycerol-3P-4,7,10,13,16,19-doco + 0.0039 1-acylglycerol-3P-4,7,10,13,16-docosa + 0.0109 1-acylglycerol-3P-5,8,11,14,17-eico + 0.0005 1-acylglycerol-3P-5,8,11-eico + 0.0005 1-acylglycerol-3P-5-tetrade + 0.0005 1-acylglycerol-3P-6,9,12,15,18,21-tetra + 0.0005 1-acylglycerol-3P-6,9,12,15,18-tetraco + 0.0026 1-acylglycerol-3P-6,9,12,15-octa + 0.0005 1-acylglycerol-3P-6,9-octa + 0.0056 1-acylglycerol-3P-7,10,13,16,19-docosa + 0.0011 1-acylglycerol-3P-7,10,13,16-docosa + 0.0105 1-acylglycerol-3P-7-hexade + 0.0005 1-acylglycerol-3P-7-octade + 0.0005 1-acylglycerol-3P-7-tetrade + 0.0178 1-acylglycerol-3P-8,11,14,17-eico + 0.0005 1-acylglycerol-3P-8,11-eico + 0.0005 1-acylglycerol-3P-9,12,15,18,21-tetra + 0.0005 1-acylglycerol-3P-9,12,15,18-tetraco + 0.0005 1-acylglycerol-3P-9-eicose + 0.0005 1-acylglycerol-3P-9-heptade + 0.0005 1-acylglycerol-3P-9-octade + 0.0005 1-acylglycerol-3P-9-tetrade + 0.0709 1-acylglycerol-3P-arach + 0.0271 1-acylglycerol-3P-cis-vac + 0.0228 1-acylglycerol-3P-dihomo-gamma + 0.0005 1-acylglycerol-3P-docosa + 0.0005 1-acylglycerol-3P-eico + 0.0036 1-acylglycerol-3P-gamma-lin + 0.0005 1-acylglycerol-3P-heneico + 0.0005 1-acylglycerol-3P-heptade + 0.0005 1-acylglycerol-3P-hexacosa + 0.0005 1-acylglycerol-3P-hexecose + 0.0005 1-acylglycerol-3P-laur + 0.2479 1-acylglycerol-3P-lin + 0.0047 1-acylglycerol-3P-linolen + 0.0054 1-acylglycerol-3P-myrist + 0.0005 1-acylglycerol-3P-nanode + 0.1143 1-acylglycerol-3P-ol + 0.2781 1-acylglycerol-3P-palm + 0.0005 1-acylglycerol-3P-palmn + 0.0005 1-acylglycerol-3P-pentade + 0.1271 1-acylglycerol-3P-stea + 0.0005 1-acylglycerol-3P-tetraco + 0.0005 1-acylglycerol-3P-trico + 0.0005 1-acylglycerol-3P-tridec → 1-acylglycerol-3P-LD-PC pool (liver tissue)  (cytosol)
   Evidence: PMID 16137924

32. HMR_0557
   0.0005 1-acylglycerol-3P-10,13,16,19-doco + 0.0005 1-acylglycerol-3P-10,13,16-docosa + 0.0005 1-acylglycerol-3P-10-heptade + 0.0005 1-acylglycerol-3P-11,14,17-eico + 0.0005 1-acylglycerol-3P-11,14-eicosa + 0.0005 1-acylglycerol-3P-11-docose + 0.0005 1-acylglycerol-3P-11-eico + 0.0005 1-acylglycerol-3P-12,15,18,21-tetra + 0.0005 1-acylglycerol-3P-13,16,19-doco + 0.0005 1-acylglycerol-3P-13,16-docosa + 0.0005 1-acylglycerol-3P-13-docose + 0.0005 1-acylglycerol-3P-13-eicose + 0.0005 1-acylglycerol-3P-13-octade + 0.0005 1-acylglycerol-3P-15-tetra + 0.0459 1-acylglycerol-3P-4,7,10,13,16,19-doco + 0.0052 1-acylglycerol-3P-4,7,10,13,16-docosa + 0.0221 1-acylglycerol-3P-5,8,11,14,17-eico + 0.0005 1-acylglycerol-3P-5,8,11-eico + 0.0005 1-acylglycerol-3P-5-tetrade + 0.0005 1-acylglycerol-3P-6,9,12,15,18,21-tetra + 0.0005 1-acylglycerol-3P-6,9,12,15,18-tetraco + 0.0025 1-acylglycerol-3P-6,9,12,15-octa + 0.0005 1-acylglycerol-3P-6,9-octa + 0.0067 1-acylglycerol-3P-7,10,13,16,19-docosa + 0.0007 1-acylglycerol-3P-7,10,13,16-docosa + 0.0327 1-acylglycerol-3P-7-hexade + 0.0005 1-acylglycerol-3P-7-octade + 0.0005 1-acylglycerol-3P-7-tetrade + 0.0163 1-acylglycerol-3P-8,11,14,17-eico + 0.0005 1-acylglycerol-3P-8,11-eico + 0.0005 1-acylglycerol-3P-9,12,15,18,21-tetra + 0.0005 1-acylglycerol-3P-9,12,15,18-tetraco + 0.0005 1-acylglycerol-3P-9-eicose + 0.0005 1-acylglycerol-3P-9-heptade + 0.0005 1-acylglycerol-3P-9-octade + 0.0005 1-acylglycerol-3P-9-tetrade + 0.2125 1-acylglycerol-3P-arach + 0.0285 1-acylglycerol-3P-cis-vac + 0.0411 1-acylglycerol-3P-dihomo-gamma + 0.0005 1-acylglycerol-3P-docosa + 0.0005 1-acylglycerol-3P-eico + 0.0011 1-acylglycerol-3P-gamma-lin + 0.0005 1-acylglycerol-3P-heneico + 0.0005 1-acylglycerol-3P-heptade + 0.0005 1-acylglycerol-3P-hexacosa + 0.0005 1-acylglycerol-3P-hexecose + 0.0005 1-acylglycerol-3P-laur + 0.1312 1-acylglycerol-3P-lin + 0.0166 1-acylglycerol-3P-linolen + 0.0319 1-acylglycerol-3P-myrist + 0.0005 1-acylglycerol-3P-nanode + 0.0619 1-acylglycerol-3P-ol + 0.1243 1-acylglycerol-3P-palm + 0.0005 1-acylglycerol-3P-palmn + 0.0005 1-acylglycerol-3P-pentade + 0.1983 1-acylglycerol-3P-stea + 0.0005 1-acylglycerol-3P-tetraco + 0.0005 1-acylglycerol-3P-trico + 0.0005 1-acylglycerol-3P-tridec → 1-acylglycerol-3P-LD-PE pool (liver tissue)  (cytosol)
   Evidence: PMID 16137925